Chorismate biosynthesis in Shimia marina

Class: Metabolic intermediate biosynthesis. Proteins placed by automatic annotation (unreviewed entries).

Sub-pathway: chorismate from D-erythrose 4-phosphate and phosphoenolpyruvate
Step 2 of 7: 3-dehydroquinate synthase (EC 4.2.3.4). Genes: aroB (SHM7688_02525, A0A0P1FEX9)
  7-phospho-2-dehydro-3-deoxy-D-arabino-heptonate = 3-dehydroquinate + phosphate [RHEA:21968]
Step 3 of 7: 3-dehydroquinate dehydratase (EC 4.2.1.10). Genes: aroQ (SHM7688_00421, A0A0N7LRJ4)
  3-dehydroquinate = 3-dehydroshikimate + H2O [RHEA:21096]
Step 4 of 7: shikimate dehydrogenase (NADP(+)) (EC 1.1.1.25). Genes: aroE (SHM7688_00902, A0A0P1EN85)
  shikimate + NADP(+) = 3-dehydroshikimate + NADPH + H(+) [RHEA:17737]
Step 5 of 7: shikimate kinase (EC 2.7.1.71). Genes: aroK (SHM7688_02524, A0A0P1FBY2)
  shikimate + ATP = 3-phosphoshikimate + ADP + H(+) [RHEA:13121]
Step 6 of 7: 3-phosphoshikimate 1-carboxyvinyltransferase (EC 2.5.1.19). Genes: aroA (SHM7688_03528, A0A0P1ETV2)
  3-phosphoshikimate + phosphoenolpyruvate = 5-O-(1-carboxyvinyl)-3-phosphoshikimate + phosphate [RHEA:21256]
Step 7 of 7: chorismate synthase (EC 4.2.3.5). Genes: aroC (SHM7688_00750, A0A0P1ELL3)
  5-O-(1-carboxyvinyl)-3-phosphoshikimate = chorismate + phosphate [RHEA:21020]
